Pyruvate metabolism - Peromyscus leucopus (white-footed mouse)
KEGG pathway pleu00620
Organism: Peromyscus leucopus (white-footed mouse) (Eukaryotes > Animals > Mammals > Rodents)
The steps and any description are KEGG's general ones. This genome's genes are matched to them by orthology.
Class: Metabolism > Carbohydrate metabolism

Pyruvate oxidation, pyruvate => acetyl-CoA (module M00307, complete in this genome):
1. Pyruvate + Thiamin diphosphate => 2-(alpha-Hydroxyethyl)thiamine diphosphate. Pyruvate + Thiamin diphosphate <=> 2-(alpha-Hydroxyethyl)thiamine diphosphate + CO2 (R00014, EC 1.2.4.1). Catalysed by pyruvate dehydrogenase E1 component subunit alpha: 114683779, Pdha1 (114695795); pyruvate dehydrogenase E1 component subunit beta: Pdhb (114680730).
2. 2-(alpha-Hydroxyethyl)thiamine diphosphate + Enzyme N6-(lipoyl)lysine <=> [Dihydrolipoyllysine-residue acetyltransferase] S-acetyldihydrolipoyllysine + Thiamin diphosphate (R03270, EC 1.2.4.1). Catalysed by pyruvate dehydrogenase E1 component subunit alpha: 114683779, Pdha1; pyruvate dehydrogenase E1 component subunit beta: Pdhb.
3. [Dihydrolipoyllysine-residue acetyltransferase] S-acetyldihydrolipoyllysine <=> Acetyl-CoA + Enzyme N6-(dihydrolipoyl)lysine. Acetyl-CoA + Enzyme N6-(dihydrolipoyl)lysine <=> CoA + [Dihydrolipoyllysine-residue acetyltransferase] S-acetyldihydrolipoyllysine (R02569, EC 2.3.1.12). Catalysed by pyruvate dehydrogenase E2 component (dihydrolipoyllysine-residue acetyltransferase): Dlat (114690249).
- Alternative to steps 1-3: Pyruvate => Acetyl-CoA. Pyruvate + CoA + NAD+ <=> Acetyl-CoA + CO2 + NADH + H+ (R00209, EC 1.2.1.104). Catalysed by pyruvate dehydrogenase E1 component subunit alpha: 114683779, Pdha1; pyruvate dehydrogenase E1 component subunit beta: Pdhb; dihydrolipoyl dehydrogenase: Dld (114708456); pyruvate dehydrogenase E2 component (dihydrolipoyllysine-residue acetyltransferase): Dlat.
4. Enzyme N6-(dihydrolipoyl)lysine <=> Enzyme N6-(lipoyl)lysine. Enzyme N6-(dihydrolipoyl)lysine + NAD+ <=> Enzyme N6-(lipoyl)lysine + NADH + H+ (R07618, EC 1.8.1.4). Catalysed by dihydrolipoyl dehydrogenase: Dld.

Further reactions:
- (S)-Malate <=> Pyruvate + CO2. (S)-Malate + NADP+ <=> Pyruvate + CO2 + NADPH + H+ (R00216, EC 1.1.1.40). Catalysed by malate dehydrogenase (oxaloacetate-decarboxylating)(NADP+): Me1 (114697290), Me3 (114710710).
- Oxaloacetate <=> (S)-Malate. (S)-Malate + NAD+ <=> Oxaloacetate + NADH + H+ (R00342, EC 1.1.1.37). Catalysed by malate dehydrogenase: Mdh1 (114697941); malate dehydrogenase: Mdh2 (114710306).
- Phosphoenolpyruvate => Pyruvate. ATP + Pyruvate <=> ADP + Phosphoenolpyruvate (R00200, EC 2.7.1.40). Catalysed by pyruvate kinase: 114682541, Pkm (114708909); pyruvate kinase isozymes R/L: Pklr (114707930).
- Acetyl phosphate => Acetate. Acetyl phosphate + H2O <=> Acetate + Orthophosphate (R00317, EC 3.6.1.7). Catalysed by acylphosphatase: Acyp1 (114698853), Acyp2 (114708331).
- Acetyl-CoA => Acetate. Acetyl-CoA + H2O <=> CoA + Acetate (R00227, EC 3.1.2.1). Catalysed by acetyl-CoA hydrolase: Acot12 (114708044).
- Acetate <=> Acetyl adenylate. ATP + Acetate <=> Diphosphate + Acetyl adenylate (R00316, EC 6.2.1.1). Catalysed by acetyl-CoA synthetase: Acss2 (114706568), Acss1 (114709532).
- Acetyl adenylate <=> Acetyl-CoA. Acetyl adenylate + CoA <=> AMP + Acetyl-CoA (R00236, EC 6.2.1.1). Catalysed by acetyl-CoA synthetase: Acss2, Acss1.
- Acetyl-CoA => Acetoacetyl-CoA. 2 Acetyl-CoA <=> CoA + Acetoacetyl-CoA (R00238, EC 2.3.1.9). Catalysed by acetyl-CoA C-acetyltransferase: Acat1 (114690279), 114691377, 114691378.
- (S)-Malate <=> Pyruvate. (S)-Malate + NAD+ <=> Pyruvate + CO2 + NADH + H+ (R00214, EC 1.1.1.38). Catalysed by malate dehydrogenase (oxaloacetate-decarboxylating): Me2 (114690185), 114691822.
- Pyruvate => Oxaloacetate. ATP + Pyruvate + HCO3- <=> ADP + Orthophosphate + Oxaloacetate (R00344, EC 6.4.1.1). Catalysed by pyruvate carboxylase: 114685980, 114709141.
- Acetyl-CoA => Malonyl-CoA. ATP + Acetyl-CoA + HCO3- <=> ADP + Orthophosphate + Malonyl-CoA (R00742, EC 6.4.1.2). Catalysed by acetyl-CoA carboxylase / biotin carboxylase 2: Acacb (114681306); acetyl-CoA carboxylase / biotin carboxylase 1: Acaca (114707702).
- (R)-Lactate => Pyruvate. (R)-Lactate + 2 Ferricytochrome c <=> Pyruvate + 2 Ferrocytochrome c + 2 H+ (R00197, EC 1.1.2.4). Catalysed by D-lactate dehydrogenase (cytochrome): Ldhd (114709114).
- Phosphoenolpyruvate => Pyruvate. Nucleoside triphosphate + Pyruvate <=> NDP + Phosphoenolpyruvate (R02320, EC 2.7.1.40). Catalysed by pyruvate kinase: 114682541, Pkm; pyruvate kinase isozymes R/L: Pklr.
- Oxaloacetate <=> Phosphoenolpyruvate. GTP + Oxaloacetate <=> GDP + Phosphoenolpyruvate + CO2 (R00431, EC 4.1.1.32). Catalysed by phosphoenolpyruvate carboxykinase (GTP): Pck2 (114708715), Pck1 (114709825).
- Oxaloacetate <=> Phosphoenolpyruvate. ITP + Oxaloacetate <=> IDP + Phosphoenolpyruvate + CO2 (R00726, EC 4.1.1.32). Catalysed by phosphoenolpyruvate carboxykinase (GTP): Pck2, Pck1.
- (S)-Malate <=> Fumarate. (S)-Malate <=> Fumarate + H2O (R01082, EC 4.2.1.2). Catalysed by fumarate hydratase, class II: Fh (114690666).
- (S)-Lactate <=> Pyruvate. (S)-Lactate + NAD+ <=> Pyruvate + NADH + H+ (R00703, EC 1.1.1.27). Catalysed by L-lactate dehydrogenase: 114685644, 114685648, 114685649, 114697278, Ldhb (114700286).
- Ethanol <=> Acetaldehyde. Ethanol + NADP+ <=> Acetaldehyde + NADPH + H+ (R00746, EC 1.1.1.2). Catalysed by alcohol dehydrogenase (NADP+): Akr1a1 (114707058).
- Acetaldehyde <=> Acetate. Acetaldehyde + NAD+ + H2O <=> Acetate + NADH + H+ (R00710, EC 1.2.1.3). Catalysed by aldehyde dehydrogenase (NAD+): Aldh2 (114681892), Aldh3a2 (114683273), Aldh1b1 (114684962), Aldh16a1 (114687173); aldehyde dehydrogenase family 9 member A1: Aldh9a1 (114689914), 114694603, 114695271; aldehyde dehydrogenase family 7 member A1: Aldh7a1 (114706088).
- Ethanol <=> Acetaldehyde. Ethanol + NAD+ <=> Acetaldehyde + NADH + H+ (R00754, EC 1.1.1.1). Catalysed by S-(hydroxymethyl)glutathione dehydrogenase / alcohol dehydrogenase: 114687375; alcohol dehydrogenase 1/7: Adh7 (114683360), 114683370; alcohol dehydrogenase 6: 114687376; alcohol dehydrogenase 4: 114687378.
- (R)-S-Lactoylglutathione => (R)-Lactate. (R)-S-Lactoylglutathione + H2O <=> Glutathione + (R)-Lactate (R01736, EC 3.1.2.6). Catalysed by hydroxyacylglutathione hydrolase: Hagh (114681221).
- (R)-Lactaldehyde <=> Methylglyoxal. (R)-Lactaldehyde + NAD+ <=> Methylglyoxal + NADH + H+ (R02527, EC 1.1.1.79). Catalysed by glyoxylate/hydroxypyruvate reductase: Grhpr (114710576).
- (R)-S-Lactoylglutathione <=> Methylglyoxal. (R)-S-Lactoylglutathione <=> Glutathione + Methylglyoxal (R02530, EC 4.4.1.5). Catalysed by lactoylglutathione lyase: Glo1 (114703990), 119086842.

Compounds on the reference map, across all species:
Pyruvate; Acetyl-CoA; Acetate; Oxaloacetate; Succinate; Formate; Thiamin diphosphate; Phosphoenolpyruvate; Malonyl-CoA; Acetaldehyde; Fumarate; (S)-Malate; (S)-Lactate; Acetyl phosphate; (R)-Lactate; Acetoacetyl-CoA; (S)-Lactaldehyde; Ethanol; Methylglyoxal; (R)-Lactaldehyde; (R)-2-Hydroxybutane-1,2,4-tricarboxylate; (R)-2-Ethylmalate; alpha-Isopropylmalate; Acetylenedicarboxylate; (R)-S-Lactoylglutathione; 2-Hydroxyethylenedicarboxylate; 2-(alpha-Hydroxyethyl)thiamine diphosphate; Acetyl adenylate; 2-Propylmalate; Enzyme N6-(lipoyl)lysine; Enzyme N6-(dihydrolipoyl)lysine; [Dihydrolipoyllysine-residue acetyltransferase] S-acetyldihydrolipoyllysine

Modules complete in this genome:
- Pyruvate oxidation, pyruvate => acetyl-CoA (M00307)

Related pathways:
- Glycolysis / Gluconeogenesis; Citrate cycle (TCA cycle); Fatty acid biosynthesis; Alanine, aspartate and glutamate metabolism; Glycine, serine and threonine metabolism; Valine, leucine and isoleucine biosynthesis; Glyoxylate and dicarboxylate metabolism; Propanoate metabolism; Butanoate metabolism; Nicotinate and nicotinamide metabolism
